IMP biosynthesis via salvage pathway in Maridesulfovibrio salexigens DSM 2638

Class: Purine metabolism. Proteins placed by automatic annotation (unreviewed entries).

Sub-pathway: IMP from hypoxanthine
Step 1 of 1: hypoxanthine phosphoribosyltransferase (EC 2.4.2.8). Genes: Desal_3658 (C6BTZ5)
  GMP + diphosphate = guanine + 5-phospho-alpha-D-ribose 1-diphosphate [RHEA:25424]
  IMP + diphosphate = hypoxanthine + 5-phospho-alpha-D-ribose 1-diphosphate [RHEA:17973]
